2592068.3 (emmamglass/ProbioticsAndWomensHealth): Geraniol degradation
Organism: Tsukamurella conjunctivitidis
5 reactions and 19 genes.
The model file names no subsystems; reactions are grouped by the subsystem or pathway that their identifiers have in BiGG, VMH, KEGG or MetaCyc, so a group may be only a fragment of its pathway.
Gene identifiers with a prefix, such as rpi:Rpic_2628, appear to be sequence matches in KEGG and can belong to other species.

- (2E)-5-Methylhexa-2,4-dienoyl-CoA + H2O <=> 3-Hydroxy-5-methylhex-4-enoyl-CoA in the cytosol. 3-hydroxy-5-methylhex-4-enoyl-CoA hydro-lyase (EC 4.2.1.-, 4.2.1.17), encoded by rpi:Rpic_2628 or tsm:ASU32_01915 or cvc:BKX93_03130 or tsm:ASU32_23720 or tsm:ASU32_21805 or tsm:ASU32_22320 or tsm:ASU32_15795 or tsm:ASU32_23730 or tsm:ASU32_04610 or tsm:ASU32_05370 or tsm:ASU32_23070 or tsm:ASU32_21730 or tsm:ASU32_21860.
- NAD + 3-Hydroxy-5-methylhex-4-enoyl-CoA <=> 5-Methyl-3-oxo-4-hexenoyl-CoA + NADH + H+ in the cytosol. 3-hydroxy-5-methylhex-4-enoyl-CoA:NAD+ oxidoreductase (EC 1.1.1.35), encoded by tsm:ASU32_01915 or tsm:ASU32_23720.
- CoA + 5-Methyl-3-oxo-4-hexenoyl-CoA <=> Acetyl-CoA + Dimethylacryloyl-CoA in the cytosol. 3-methylcrotonyl-CoA:acetyl-CoA C-acyltransferase (EC 2.3.1.-, 2.3.1.16), encoded by rer:RER_pREC1-00720 or tsm:ASU32_23230 or tsm:ASU32_09160 or src:M271_13065.
- 7-Methyl-3-oxo-6-octenoyl-CoA + CoA <=> 5-Methylhex-4-enoyl-CoA + Acetyl-CoA in the cytosol. 7-methyl-3-oxo-6-octenoyl-CoA:acetyl-CoA C-acyltransferase (EC 2.3.1.-, 2.3.1.16), encoded by rer:RER_pREC1-00720 or tsm:ASU32_23230 or tsm:ASU32_09160 or src:M271_13065.
- Citronellate + ATP + CoA => Citronellyl-CoA + PPi + AMP + H+ in the cytosol. citronellyl-CoA ligase (EC 6.2.1.-), encoded by oai:OLEAN_C16550 or achi:CDG60_02930.

Genes: rpi:Rpic_2628, tsm:ASU32_01915, cvc:BKX93_03130, tsm:ASU32_23720, tsm:ASU32_21805, tsm:ASU32_22320, tsm:ASU32_15795, tsm:ASU32_23730, tsm:ASU32_04610, tsm:ASU32_05370, tsm:ASU32_23070, tsm:ASU32_21730, tsm:ASU32_21860, oai:OLEAN_C16550, achi:CDG60_02930, rer:RER_pREC1-00720, tsm:ASU32_23230, tsm:ASU32_09160, src:M271_13065